phospholipid remodeling (phosphatidylcholine, yeast)

Organism: Zea mays Oh43
Source: MaizeGDB_E2P2_Oh43 E2P2 pathway table (computationally predicted pathway/genome database)

Identifier: PWY-7416
Pathway class: Phosphatidylcholine Biosynthesis
Linked pathways: 1,2-dipalmitoyl-phosphatidylcholine -> phosphatidylcholine biosynthesis V
Evidence in the reference record: experimental
References: PMID 22345606, 14321173, 31173, 14413818, 17726007, 16339082, 22090344, 19608739, 7871882, 16135509, 16267052, 20332534, 9930410, 15588229

Summary (from the reference record of this pathway):
The homeostasis of glycerophospholipids constitutes an indispensable element for buildup, maintenance and component dynamics of cell membranes in all organisms. The many different phospholipid molecular species found in yeast basically vary in their composition of fatty acids esterified to the sn-1 and sn-2 position of a phosphorylated glycerol and a head group which can either be a choline, ethanolamine, L-serine, myo-inositol or the one phospholipid without a head group, i.e. phosphatidate (for example 1-18:1-2-18:1-phosphatidylethanolamine) [PMID 14321173, 22345606]. After the de novo synthesis of phospholipids in the Kennedy pathway (see diacylglycerol and triacylglycerol biosynthesis, phosphatidylcholine biosynthesis I) glycerophospholipids can be degraded (see triacylglycerol degradation, phospholipids degradation) and remodeled (this pathway; see also phospholipid remodeling (phosphatidylethanolamine) and phospholipid remodeling (phosphatidate, yeast)). The latter has been proposed by William E.M. Lands [PMID 14413818] who describes in the eponymous 'Lands cycle' a de-acylation-re-acylation process of phospholipids typically characterized by saturated acyl chains at the sn-1 and unsaturated acyl chains at the sn-2 position [PMID 7871882].

This remodeling process starts with the de-acylation at the sn-2 position of phospholipids catalyzed by phospholipases (e.g. phospholipase A2) generating the corresponding lyso-phospholipids. The resulting lyso-phospholipids represent the substrates for acyl-CoA dependent lyso-phospholipid acyltransferases or phospholipid transacylases which can re-acylate the sn-2 position. Generally, the Lands cycle constitutes an exchange of fatty acids at the sn-2 position which is an substantial factor in the maintenance of the homeostasis of phospholipids [PMID 17010666]. This de- and re-acylation process translates into many physiological functions, for example increasing membrane fluidity through a higher percentage of unsaturated acyl chains, re-esterification of exogenous lyso-phospholipids [PMID 17726007], buffering excess toxic fatty acids [PMID 22090344, 19608739] and maintenance of the intrinsic membrane curvature necessary to preserve membrane integrity [PMID 16339082, 31173].

In the phosphatidylcholine remodeling pathway the de-acylation of 1,2-dipalmitoyl-phosphatidylcholine is catalyzed by the phospholipase A2 activity of the triacylglycerol lipase TGL4p [PMID 16135509, 16267052, 20332534] whereas the re-acylation of 1-16:0-2-lysophosphatidylcholine is carried out by the acyl-CoA dependent lyso-phosphatidylcholine acyltransferase (TAZ1p) [PMID 9930410, 15588229]. Phosphatidylcholine (PC) is a very dominant phospholipid species in membranes of most eukaryotic organisms [PMID 17010666] and as such its homeostasis must be under a very tight control to ensure the proper functioning of cell membranes [PMID 16339082].

Steps:
1. 1,2-dipalmitoyl-phosphatidylcholine + H2O => 1-16:0-2-lysophosphatidylcholine + palmitate + H+ (EC 3.1.1.4; RXN-15065)
   enzyme: phospholipase A2, encoded by Zm00039ab011360, Zm00039ab011830, Zm00039ab019440, Zm00039ab032320, Zm00039ab038580, Zm00039ab038590, Zm00039ab038600, Zm00039ab038610, Zm00039ab051160, Zm00039ab051180, Zm00039ab055000, Zm00039ab060250, Zm00039ab097040, Zm00039ab101260, Zm00039ab111380, Zm00039ab115880, Zm00039ab115960, Zm00039ab137500, Zm00039ab146080, Zm00039ab147910, Zm00039ab168710, Zm00039ab189970, Zm00039ab194730, Zm00039ab201550, Zm00039ab204440, Zm00039ab221470, Zm00039ab223570, Zm00039ab229460, Zm00039ab295100, Zm00039ab320460
   follows step 2
2. 1-16:0-2-lysophosphatidylcholine + palmitoyl-CoA <=> 1,2-dipalmitoyl-phosphatidylcholine + coenzyme A (EC 2.3.1.23; RXN-15066)
   enzyme: 1-acylglycerophosphocholine O-acyltransferase, encoded by Zm00039ab255780, Zm00039ab333690, Zm00039ab371710, Zm00039ab442600
   follows step 3
3. a phosphatidylcholine + a 1,2-diacyl-sn-glycerol => a triacyl-sn-glycerol + a 2-lysophosphatidylcholine (EC 2.3.1.158; RXN-1641)
   enzyme: phospholipid:diacylglycerol acyltransferase, encoded by Zm00039ab052430, Zm00039ab088270, Zm00039ab100590, Zm00039ab119350, Zm00039ab149500, Zm00039ab224410, Zm00039ab264180, Zm00039ab321060, Zm00039ab338480

Genes (43): Zm00039ab011360, Zm00039ab011830, Zm00039ab019440, Zm00039ab032320, Zm00039ab038580, Zm00039ab038590, Zm00039ab038600, Zm00039ab038610, Zm00039ab051160, Zm00039ab051180, Zm00039ab055000, Zm00039ab060250, Zm00039ab097040, Zm00039ab101260, Zm00039ab111380, Zm00039ab115880, Zm00039ab115960, Zm00039ab137500, Zm00039ab146080, Zm00039ab147910, Zm00039ab168710, Zm00039ab189970, Zm00039ab194730, Zm00039ab201550, Zm00039ab204440, Zm00039ab221470, Zm00039ab223570, Zm00039ab229460, Zm00039ab295100, Zm00039ab320460, Zm00039ab255780, Zm00039ab333690, Zm00039ab371710, Zm00039ab442600, Zm00039ab052430, Zm00039ab088270, Zm00039ab100590, Zm00039ab119350, Zm00039ab149500, Zm00039ab224410, Zm00039ab264180, Zm00039ab321060, Zm00039ab338480
